# Solute transport > carrier-mediated transport > BART superfamily > AEC family

Organism: Tarenaya hassleriana
Source: MapMan bin assignment (PLAZA 5.0)

Solute transport > carrier-mediated transport > BART superfamily > AEC family > auxin efflux transporter (PIN) (8):
- THA.LOC104802948
- THA.LOC104805063
- THA.LOC104811760
- THA.LOC104812073
- THA.LOC104812169
- THA.LOC104821044
- THA.LOC104823010
- THA.LOC104824144

Solute transport > carrier-mediated transport > BART superfamily > AEC family > auxin transporter (PILS) (6):
THA.LOC104805898, THA.LOC104807422, THA.LOC104812016, THA.LOC104816150, THA.LOC104819711, THA.LOC104821357

Identifier: 24.2.5.2
Parent bin: Solute transport > carrier-mediated transport > BART superfamily
Child terms with annotated genes: Solute transport > carrier-mediated transport > BART superfamily > AEC family > auxin efflux transporter (PIN) (8); Solute transport > carrier-mediated transport > BART superfamily > AEC family > auxin transporter (PILS) (6)
